1-deoxy-D-xylulose 5-phosphate biosynthesis in Pseudidiomarina indica

Class: Metabolic intermediate biosynthesis. Proteins placed by automatic annotation (unreviewed entries).

Sub-pathway: 1-deoxy-D-xylulose 5-phosphate from D-glyceraldehyde 3-phosphate and pyruvate
Step 1 of 1: 1-deoxy-D-xylulose-5-phosphate synthase (EC 2.2.1.7). Genes: dxs (SAMN02927930_01397, A0A1G6CV06)
  D-glyceraldehyde 3-phosphate + pyruvate + H(+) = 1-deoxy-D-xylulose 5-phosphate + CO2 [RHEA:12605]
